L-methionine biosynthesis via de novo pathway in Coprobacter fastidiosus NSB1 = JCM 33896

Class: Amino-acid biosynthesis. Proteins placed by automatic annotation (unreviewed entries).

Sub-pathway: L-homoserine from L-aspartate
Step 1 of 3: aspartate kinase (EC 2.7.2.4). Genes: BC742_0356 (A0A495WKZ5)
  L-aspartate + ATP = 4-phospho-L-aspartate + ADP [RHEA:23776]
Step 1 of 3: aspartate kinase (EC 2.7.2.4); homoserine dehydrogenase (EC 1.1.1.3). Genes: BC742_0933 (A0A495WE90)
  L-aspartate + ATP = 4-phospho-L-aspartate + ADP [RHEA:23776]
  L-homoserine + NAD(+) = L-aspartate 4-semialdehyde + NADH + H(+) [RHEA:15757]
  L-homoserine + NADP(+) = L-aspartate 4-semialdehyde + NADPH + H(+) [RHEA:15761]
Step 2 of 3: aspartate-semialdehyde dehydrogenase (EC 1.2.1.11). Genes: asd (BC742_1314, A0A495WEG4)
  L-aspartate 4-semialdehyde + phosphate + NADP(+) = 4-phospho-L-aspartate + NADPH + H(+) [RHEA:24284]

Sub-pathway: L-methionine from L-homocysteine (MetH route)
Step 1 of 1: methionine synthase (EC 2.1.1.13). Genes: BC742_0132 (A0A495WKC0)
  (6S)-5-methyl-5,6,7,8-tetrahydrofolate + L-homocysteine = (6S)-5,6,7,8-tetrahydrofolate + L-methionine [RHEA:11172]

Sub-pathway: O-acetyl-L-homoserine from L-homoserine
Step 1 of 1: homoserine O-acetyltransferase (EC 2.3.1.31). Genes: metAA (BC742_2144, A0A495VMX7)
  L-homoserine + acetyl-CoA = O-acetyl-L-homoserine + CoA [RHEA:13701]
